Target: GABRE
Organism: Homo sapiens
Evidence: text mining, prediction, high-throughput screens or automatic expansion of pathway diagrams; not curated as such by hand
Identifier: P78334
Protein name: Gamma-aminobutyric acid receptor subunit epsilon

Text-mined or predicted regulation:
Transcription factors without a cited paper, each regulates transcription of GABRE: CEBPA [ARACNe-GTEx, PAZAR, DoRothEA confidence D]; EP300, HEY1, TBP, USF1 [ENCODE-distal]; FOS, GATA2, GATA3, HNF4A, STAT1 [PAZAR, DoRothEA confidence D]; IKZF1, MYNN, SMAD5 [ReMap, DoRothEA confidence D]